Organism: Methylobacterium phyllostachyos. Proteins placed by automatic annotation (unreviewed entries).

Member: apolipoprotein N-acyltransferase (EC 2.3.1.269). Genes: lnt (SAMN05216360_102129, A0A1G9TBF5)
  N-terminal S-1,2-diacyl-sn-glyceryl-L-cysteinyl-[lipoprotein] + a glycerophospholipid = N-acyl-S-1,2-diacyl-sn-glyceryl-L-cysteinyl-[lipoprotein] + a 2-acyl-sn-glycero-3-phospholipid + H(+) [RHEA:48228]

Pathway: lipoprotein biosynthesis (N-acyl transfer) (protein modification) in Methylobacterium phyllostachyos.
